A KEGG organism pathway
Organism: Sphingobacterium sp. DR205 (Prokaryotes > Bacteria > Bacteroidota > Sphingobacterium)
Genes are placed on KEGG's reference pathway by orthology. The organism may not use every step.

Reactions:
Succinate semialdehyde => Succinate. Succinate semialdehyde + NAD+ + H2O <=> Succinate + NADH + H+ (R00713, EC 1.2.1.16). Catalysed by succinate-semialdehyde dehydrogenase / glutarate-semialdehyde dehydrogenase: G6053_26230.
Succinate semialdehyde => Succinate. Succinate semialdehyde + NADP+ + H2O <=> Succinate + NADPH + H+ (R00714, EC 1.2.1.16, 1.2.1.79). Catalysed by succinate-semialdehyde dehydrogenase / glutarate-semialdehyde dehydrogenase: G6053_26230.
L-Glutamate <=> Ammonia + 2-Oxoglutarate. L-Glutamate + NADP+ + H2O <=> 2-Oxoglutarate + Ammonia + NADPH + H+ (R00248, EC 1.4.1.13, 1.4.1.4). Catalysed by glutamate dehydrogenase (NADP+): gdhA (G6053_13875); glutamate synthase (NADPH) large chain: gltB (G6053_04125); glutamate synthase (NADPH) small chain: G6053_04120.
L-Glutamine + 2-Oxoglutarate => L-Glutamate. 2 L-Glutamate + NADP+ <=> L-Glutamine + 2-Oxoglutarate + NADPH + H+ (R00114, EC 1.4.1.13). Catalysed by glutamate synthase (NADPH) large chain: gltB; glutamate synthase (NADPH) small chain: G6053_04120.
L-Glutamate => L-Glutamine. ATP + L-Glutamate + Ammonia <=> ADP + Orthophosphate + L-Glutamine (R00253, EC 6.3.1.2). Catalysed by glutamine synthetase: G6053_10925, G6053_19425.
L-Glutamine => Ammonia + L-Glutamate. L-Glutamine + H2O <=> L-Glutamate + Ammonia (R00256, EC 3.5.1.2, 6.3.5.5). Catalysed by glutaminase: glsA (G6053_13220); carbamoyl-phosphate synthase large subunit: carB (G6053_03320); carbamoyl-phosphate synthase small subunit: carA (G6053_09400).
L-Glutamine => Carbamoyl phosphate. 2 ATP + L-Glutamine + HCO3- + H2O <=> 2 ADP + Orthophosphate + L-Glutamate + Carbamoyl phosphate (R00575, EC 6.3.5.5). Catalysed by carbamoyl-phosphate synthase large subunit: carB; carbamoyl-phosphate synthase small subunit: carA.
2-Oxoglutaramate => 2-Oxoglutarate. 2-Oxoglutaramate + H2O <=> 2-Oxoglutarate + Ammonia (R00269, EC 3.5.1.3). Catalysed by omega-amidase: G6053_26970.
L-Glutamine => D-Glucosamine 6-phosphate. L-Glutamine + D-Fructose 6-phosphate <=> L-Glutamate + D-Glucosamine 6-phosphate (R00768, EC 2.6.1.16). Catalysed by glutamine---fructose-6-phosphate transaminase (isomerizing): glmS (G6053_11860).
L-Glutamine => 5-Phosphoribosylamine. 5-Phosphoribosylamine + Diphosphate + L-Glutamate <=> L-Glutamine + 5-Phospho-alpha-D-ribose 1-diphosphate + H2O (R01072, EC 2.4.2.14). Catalysed by amidophosphoribosyltransferase: G6053_06260.
(S)-1-Pyrroline-5-carboxylate <=> L-Glutamate. (S)-1-Pyrroline-5-carboxylate + NAD+ + 2 H2O <=> L-Glutamate + NADH + H+ (R00707, EC 1.2.1.88). Catalysed by 1-pyrroline-5-carboxylate dehydrogenase: pruA (G6053_03085).
(S)-1-Pyrroline-5-carboxylate <=> L-Glutamate. (S)-1-Pyrroline-5-carboxylate + NADP+ + 2 H2O <=> L-Glutamate + NADPH + H+ (R00708, EC 1.2.1.88). Catalysed by 1-pyrroline-5-carboxylate dehydrogenase: pruA.
Pyruvate => L-Alanine. L-Alanine + NAD+ + H2O <=> Pyruvate + Ammonia + NADH + H+ (R00396, EC 1.4.1.1). Catalysed by alanine dehydrogenase: G6053_02115.
2-Oxosuccinamate => Oxaloacetate. 2-Oxosuccinamate + H2O <=> Oxaloacetate + Ammonia (R00348, EC 3.5.1.3). Catalysed by omega-amidase: G6053_26970.
L-Aspartate <=> Oxaloacetate. L-Aspartate + 2-Oxoglutarate <=> Oxaloacetate + L-Glutamate (R00355, EC 2.6.1.1). Catalysed by aspartate aminotransferase: G6053_11240, G6053_12225, G6053_24615.
L-Aspartate => Oxaloacetate. L-Aspartate + H2O + Oxygen <=> Oxaloacetate + Ammonia + Hydrogen peroxide (R00357, EC 1.4.3.16). Catalysed by L-aspartate oxidase: nadB (G6053_30515).
L-Aspartate => L-Asparagine. ATP + L-Aspartate + Ammonia <=> AMP + Diphosphate + L-Asparagine (R00483, EC 6.3.1.1). Catalysed by aspartate--ammonia ligase: G6053_09295.
L-Asparagine => L-Aspartate. L-Asparagine + H2O <=> L-Aspartate + Ammonia (R00485, EC 3.5.1.1). Catalysed by L-asparaginase: G6053_26640; L-asparaginase / beta-aspartyl-peptidase: G6053_02080.
L-Aspartate <=> D-Aspartate (R00491, EC 5.1.1.13). Catalysed by aspartate racemase: G6053_00480.
L-Aspartate <=> L-Asparagine. ATP + L-Aspartate + L-Glutamine + H2O <=> AMP + Diphosphate + L-Asparagine + L-Glutamate (R00578, EC 6.3.5.4). Catalysed by asparagine synthase (glutamine-hydrolysing): asnB (G6053_07870), asnB (G6053_25625).
L-Aspartate => N6-(1,2-Dicarboxyethyl)-AMP. GTP + IMP + L-Aspartate <=> GDP + Orthophosphate + N6-(1,2-Dicarboxyethyl)-AMP (R01135, EC 6.3.4.4). Catalysed by adenylosuccinate synthase: G6053_13795, G6053_23760.
N6-(1,2-Dicarboxyethyl)-AMP => Fumarate. N6-(1,2-Dicarboxyethyl)-AMP <=> Fumarate + AMP (R01083, EC 4.3.2.2). Catalysed by adenylosuccinate lyase: purB (G6053_26035).
L-Aspartate => N-Carbamoyl-L-aspartate. Carbamoyl phosphate + L-Aspartate <=> Orthophosphate + N-Carbamoyl-L-aspartate (R01397, EC 2.1.3.2). Catalysed by aspartate carbamoyltransferase catalytic subunit: G6053_26680.
L-Aspartate => N-(L-Arginino)succinate. ATP + L-Citrulline + L-Aspartate <=> AMP + Diphosphate + N-(L-Arginino)succinate (R01954, EC 6.3.4.5). Catalysed by argininosuccinate synthase: argG (G6053_03135).
N-(L-Arginino)succinate => Fumarate. N-(L-Arginino)succinate <=> Fumarate + L-Arginine (R01086, EC 4.3.2.1). Catalysed by argininosuccinate lyase: argH (G6053_03230).

Name of this pathway: Alanine, aspartate and glutamate metabolism - Sphingobacterium sp. DR205
KEGG pathway spdr00250
Class: Metabolism > Amino acid metabolism
